Glycine N-methyltransferase (Gnmt, UniProt Q9VG42)

Organism: Drosophila melanogaster
EC: 2.1.1.156; 2.1.1.162; 2.1.1.20

Reactions catalysed:
Sarcosine + S-Adenosylhomocysteine <=> S-Adenosylmethionine + Glycine